EMBL GEMs Geobacter bemidjiensis Bem: Exchange and demand reactions
Organism: Geobacter bemidjiensis Bem
144 reactions.

Boundary reactions, extracellular space, both ways: D-Glucose; H2O; H+; 2-Phosphoglycolate; L-Leucine; 3-Methylbutanoic acid; 3-Oxoadipate; 4-Hydroxy-benzyl alcohol; 4-Hydroxybenzoate; L-Alanine; Chloride; Acetoacetate; Acetaldehyde; Acetate; Choline; Phosphate; Ammonium; 2-Oxoglutarate; L-Malate; D-Alanine; L-Glutamine; L-Threonine; Cys-Gly; N-Acetyl-D-glucosamine(anhydrous)N-Acetylmuramic acid; Fe3+; L-Lysine; L-Aspartate; Arsenite; Arsenate; Potassium; L-Proline; Methanol; Butanesulfonate; Butyrate (n-C4:0); Benzoate; Calcium; Choline sulfate; Magnesium; Mn2+; Co2+; Zinc; Succinate; Formate; CO2; Carbon monoxide; Cu2+; Cu+; O2; L-Cystathionine; L-Glutamate; Decanoate (n-C10:0); Dodecanoate (n-C12:0); Anode (oxidized); Anode (reduced); Outer Membrane Cytochrome c type oxidized (high potential); Outer Membrane Cytochrome c reduced (high potential); D-Galacturonate; Hexadecanoate (n-C16:0); Hexadecenoate (n-C16:1); Octadecanoate (n-C18:0); Octadecenoate (n-C18:1); Tetradecanoate (n-C14:0); Ethanolamine; Ethanesulfonate; Ethanol; H2; Fe2+; Enterochelin; Fe-enterobactin; Folate; D-Fructose; Fumarate; Sn-Glycero-3-phosphoethanolamine; D-Galactose; D-Gluconate; D-Glucuronate; Glycolate; Glycerol; 4-Amino-4-deoxy-L-arabinose modified core oligosaccharide lipid A (G. metallireducens, variant 1); 4-Amino-4-deoxy-L-arabinose modified core oligosaccharide lipid A (G. metallireducens, variant 2); Guanine; Hydrogen sulfide; 4-Hydroxyphenylacetate; Hypoxanthine; Hexanoate (n-C6:0); Isobutyrate; Indole 3 acetaldehyde; L-Isoleucine; Isethionic acid; KDO(2)-lipid IV(A); Lactose; KDO(2)-lipid (A); L-Lactate; Maltoheptaose; Two linked disacharide pentapeptide murein units (uncrosslinked, middle of chain); Two disacharide linked murein units, pentapeptide crosslinked tetrapeptide (A2pm->D-ala) (middle of chain); Three disacharide linked murein units (pentapeptide crosslinked tetrapeptide (A2pm->D-ala) tetrapeptide corsslinked tetrapeptide (A2pm->D-ala)) (middle of chain); Two disacharide linked murein units, tetrapeptide corsslinked tetrapeptide (A2pm->D-ala) (middle of chain); Three disacharide linked murein units (tetrapeptide crosslinked tetrapeptide (A2pm->D-ala) & tetrapeptide corsslinked tetrapeptide (A2pm->D-ala)) (middle of chain); Two linked disacharide pentapeptide and tetrapeptide murein units (uncrosslinked, middle of chain); Two linked disacharide tetrapeptide murein units (uncrosslinked, middle of chain); Two linked disacharide tetrapeptide and tripeptide murein units (uncrosslinked, middle of chain); Two linked disacharide pentapeptide and tripeptide murein units (uncrosslinked, middle of chain); Mn4+; Molybdate; Methanesulfonate; NMN; Nitrite; Nitrate; Nitric oxide; Oxaloacetate; Octanoate (n-C8:0); Orotate; Phenylacetic acid; Propionate (n-C3:0); 1-Propanol; L-Prolinylglycine; Putrescine; Pyruvate; Sulfate; L-Valine; Spermidine; Urea; Sulfite; Sulfur; Sulfoacetate; Technetium(IV); Technetium(VII); Uranium(IV); Uranium(VI); Thymine; Toluene; Trehalose; Thiosulfate; Tetradecenoate (n-C14:1); Uracil; Vanadium(IV); Vanadium(V).

Boundary reactions, cytosol, leaves the system: 5'-deoxyribose; Bis-molybdopterin guanine dinucleotide; Heme O; Lipoate (protein bound); Molybdopterin guanine dinucleotide; Siroheme.